Clusters of the STRING functional association network
Organism: Oryctolagus cuniculus
Each line gives the genes, then the name.

SLC12A2, KLHL3, WNK3, WNK4, KLHL2, WNK1 -> Serine/threonine-protein kinase OSR1/WNK, CCT domain, and Regulation of aspartate secretion
SLC9B1, SLC25A26, SLC9A9, SLC9C1, SLC9A8, SLC33A1 -> Cation/H+ exchanger, and Thioester transport
SLC16A10, FOXI1, SLC16A2, TG, SLCO1C1, DIO1, TPO, THRA, PAX8, SLC26A4 -> Mixed, incl. Thyroid hormone transmembrane transporter activity, and Iodide transport
FOXI1, TG, TPO, PAX8, SLC26A4 -> Iodide transport, and Kidney field specification
SLC16A10, SLC16A2, SLCO1C1, DIO1, THRA -> Thyroid hormone transmembrane transporter activity, and Iodothyronine deiodinase
SLC19A1, SLC6A17, CLPTM1L, SLC35B3, SLC38A7, LOC100350735, SLC35D3, SLC35A5, SLC14A1, SLC46A1, SLC10A4, SLC35A2, SLC35F5, SLC10A6, SLC35F1, SLC35C1, SLC35B4, C1orf141, MTCH1, PHETA2, SLC35F6, CXorf21, APOLD1, RHBG, TMEM169, SLC35A4, SLC15A4, SLC48A1, SLC35D1, ENSOCUP00000033768, SLC6A18, SASH1, SLC35G2, ENSOCUP00000037016, SLC10A7, SLC35C2, CTXND2, SFXN1, SLC43A3, ZNF516, SLC10A3, SLC35D2, NKAIN1, SLC35B1, SLC30A3, BICC1, SDK2, SLC35E2B, ZNF513 -> Mixed, incl. Nucleotide-sugar transmembrane transport, and Sodium Bile acid symporter family
SLC19A1, SLC6A17, CLPTM1L, SLC35B3, SLC38A7, LOC100350735, SLC35D3, SLC35A5, SLC14A1, SLC46A1, SLC10A4, SLC35A2, SLC35F5, SLC10A6, SLC35F1, SLC35C1, SLC35B4, MTCH1, PHETA2, CXorf21, APOLD1, RHBG, TMEM169, SLC35A4, SLC15A4, SLC48A1, SLC35D1, SLC6A18, SASH1, SLC35G2, SLC10A7, SLC35C2, SFXN1, SLC43A3, ZNF516, SLC10A3, NKAIN1, SLC35B1, SLC30A3, BICC1, SDK2, ZNF513 -> Mixed, incl. Nucleotide-sugar transmembrane transport, and Sodium Bile acid symporter family
SLC19A1, SLC6A17, CLPTM1L, SLC35B3, SLC38A7, SLC35D3, SLC35A5, SLC14A1, SLC46A1, SLC10A4, SLC35A2, SLC35F5, SLC10A6, SLC35C1, SLC35B4, MTCH1, CXorf21, RHBG, TMEM169, SLC35A4, SLC15A4, SLC48A1, SLC35D1, SLC6A18, SASH1, SLC35G2, SLC10A7, SLC35C2, SFXN1, SLC43A3, SLC10A3, NKAIN1, SLC35B1, SLC30A3, ZNF513 -> Mixed, incl. Nucleotide-sugar transmembrane transport, and Sodium Bile acid symporter family
SLC19A1, CLPTM1L, SLC35B3, SLC38A7, SLC35D3, SLC35A5, SLC14A1, SLC46A1, SLC35A2, SLC10A6, SLC35C1, SLC35B4, MTCH1, CXorf21, RHBG, SLC35A4, SLC15A4, SLC48A1, SLC35D1, SLC6A18, SASH1, SLC10A7, SLC35C2, SFXN1, SLC43A3, SLC10A3, SLC35B1 -> Mixed, incl. Nucleotide-sugar transmembrane transport, and Sodium Bile acid symporter family
SLC19A1, SLC35B3, SLC38A7, SLC35D3, SLC35A5, SLC14A1, SLC46A1, SLC35A2, SLC10A6, SLC35C1, SLC35B4, CXorf21, RHBG, SLC35A4, SLC15A4, SLC48A1, SLC35D1, SLC10A7, SLC35C2, SLC43A3, SLC10A3, SLC35B1 -> Mixed, incl. Nucleotide-sugar transmembrane transport, and Sodium Bile acid symporter family
SLC35B3, SLC38A7, SLC35D3, SLC35A5, SLC14A1, SLC35A2, SLC10A6, SLC35C1, SLC35B4, RHBG, SLC35A4, SLC35D1, SLC10A7, SLC35C2, SLC43A3, SLC10A3, SLC35B1 -> Nucleotide-sugar transmembrane transport, and Sodium Bile acid symporter family
SLC35B3, SLC35D3, SLC35A5, SLC35A2, SLC35C1, SLC35B4, SLC35A4, SLC35D1, SLC35C2, SLC35B1 -> Nucleotide-sugar transmembrane transport
SLC35B3, SLC35C1, SLC35B4, SLC35A4, SLC35C2 -> Protein O-linked fucosylation, and SLC35B1-4/HUT1
DNAJC13, DNAJC27, DNAJC30, DNAJC28, DNAJC25, DNAJB2 -> Mixed, incl. Golgi vesicle prefusion complex stabilization, and Regulation of early endosome to recycling endosome transport
SLC6A17, SLC35F5, SLC35G2, SLC30A3, ZNF513 -> EamA domain, and Zinc ion import into synaptic vesicle
SLC35F1, APOLD1, ZNF516, BICC1, SDK2 -> Mixed, incl. SDK interactions, and Apolipoprotein L
C1orf141, SLC35F6, ENSOCUP00000033768, ENSOCUP00000037016, CTXND2, SLC35D2, SLC35E2B -> Mixed, incl. UDP-N-acetylglucosamine transmembrane transport, and UPF0708 protein C6orf162
TSPAN33, DNAAF2, PDZD11, PLEKHA7, SLC5A6, ENSOCUP00000042106 -> Mixed, incl. Ion influx/efflux at host-pathogen interface, and PIH1, N-terminal
CEP126, SLC39A11, SLC39A2, SLC39A6, SDK1, ABCC11, SLC30A10, SLC39A8, SLC39A9, SLC31A1, PCDH17, MTF1, SLC30A6, SLC30A2, LOC103350073, KCNS3, SLC39A14, SLC30A5, P3H2, SLC39A7, SLCO3A1, SLC30A1, SLC30A4, CCS, ATP7A, SLC39A12, RABEPK, SLC30A9, MT4, SLC39A10, SLC31A2, SLC45A4, SLC38A6, SLC39A1, SLC50A1, SLC39A13, SLC37A1, OR2AT4, TMEM35B, MT-2D, ATP13A5, SLC30A7, SLC22A23, SLC39A5, ATP7B, ZNF644, SFI1, ATOX1, MT1B, MT-2A -> Mixed, incl. Zinc ion transport, and Metal-thiolate cluster
SLC39A11, SLC39A2, SLC39A6, SLC30A10, SLC39A8, SLC39A9, PCDH17, MTF1, SLC30A6, SLC30A2, LOC103350073, KCNS3, SLC39A14, SLC30A5, P3H2, SLC39A7, SLC30A1, SLC30A4, CCS, ATP7A, SLC39A12, SLC30A9, MT4, SLC39A10, SLC31A2, SLC39A1, SLC50A1, SLC39A13, MT-2D, SLC30A7, SLC39A5, ATP7B, ZNF644, ATOX1, MT1B, MT-2A -> Zinc ion transport, and Metal-thiolate cluster
SLC39A11, SLC39A2, SLC39A6, SLC30A10, SLC39A8, SLC39A9, MTF1, SLC30A6, SLC30A2, LOC103350073, SLC39A14, SLC30A5, SLC39A7, SLC30A1, SLC30A4, CCS, ATP7A, SLC39A12, SLC30A9, MT4, SLC39A10, SLC39A1, SLC39A13, MT-2D, SLC30A7, ATP7B, ATOX1, MT1B, MT-2A -> Zinc ion transport, and Metal-thiolate cluster
SLC39A11, SLC39A2, SLC39A6, SLC39A9, SLC30A6, SLC30A2, SLC30A5, SLC39A7, SLC30A1, SLC30A4, SLC39A12, SLC30A9, SLC39A10, SLC39A1, SLC39A13, SLC30A7 -> Zinc ion transport
SLC39A11, SLC39A6, SLC39A9, SLC39A7, SLC30A1, SLC30A4, SLC30A9, SLC39A10, SLC39A1, SLC30A7 -> Zinc ion transport
SLC39A11, SLC39A9, SLC39A7, SLC30A9, SLC30A7 -> Zinc/iron permease, and XPA domain superfamily
MTF1, LOC103350073, CCS, ATP7A, MT4, MT-2D, ATP7B, ATOX1, MT1B, MT-2A -> Metal-thiolate cluster, and Heavy-metal-associated domain
CCS, ATP7A, MT4, ATP7B, ATOX1 -> Heavy-metal-associated domain
G1SED3_RABIT, CUL7, CUL9, CCDC8, GALNT8, BVES, OBSL1, TMEM178B, KRT222, FBXW8, KRT85, BNC1 -> Mixed, incl. 3M complex, and Glomulin/ALF4
SDK1, ABCC11, SLC31A1, SLCO3A1, RABEPK, SLC45A4, SLC38A6, SLC37A1, ATP13A5, SLC22A23 -> Mixed, incl. SDK interactions, and Ctr copper transporter
ABCC11, SLCO3A1, SLC38A6, ATP13A5, SLC22A23 -> Mixed, incl. P5-type ATPase cation transporter, and Glutamine transport
G1SED3_RABIT, CUL7, CUL9, CCDC8, OBSL1, FBXW8 -> Mixed, incl. 3M complex, and Glomulin/ALF4
G1SLQ5_RABIT, SHISA6, SLC35E4, G1TDI5_RABIT, ZNF280B, SLC5A4, LOC100348219, ENSOCUP00000030899, ZNF280A, ENSOCUP00000042614, CECR6, SLC7A4 -> Mixed, incl. Domain of unknown function DUF4195, and C-terminus of AA_permease
SHISA6, SLC35E4, SLC5A4, CECR6, SLC7A4 -> Mixed, incl. UAA transporter family, and C-terminus of AA_permease
LOC100351418, GTSE1, PITPNB, MFSD2A, ZC2HC1A, MFSD1, LMF2, SV2B, MFSD6, SLC29A1, SV2A, LAMB2, MFSD14B, SLC28A3, MFSD13A, SCD5, SLC29A3, MFSD14A, FCRL3, C5orf51, ZNF205, PITRM1, MFSD5, SPNS2, SLC28A2, SPEG, FBXO3, SPNS3, SLC35A3, MFSD11, SVOP, SLC29A2, SLC12A9, KAC6_RABIT, ITIH4, SV2C, SPNS1, C11orf91, U3KMW6_RABIT, MFSD9, MFSD2B, LOC100351165, ENSOCUP00000029533, NAT9, ENSOCUP00000031624, SLC28A1, SLC49A3, ENSOCUP00000036845, SLC18B1, ENSOCUP00000043363, CHFR, SVOPL, TBRG1 -> Mixed, incl. MFS transporter superfamily, and Concentrative nucleoside transporter
LOC100351418, MFSD2A, MFSD1, LMF2, SV2B, MFSD6, SV2A, LAMB2, MFSD14B, MFSD13A, SCD5, MFSD14A, FCRL3, ZNF205, MFSD5, SPNS2, SPNS3, SLC35A3, MFSD11, SVOP, ITIH4, SV2C, SPNS1, U3KMW6_RABIT, MFSD9, MFSD2B, LOC100351165, ENSOCUP00000029533, NAT9, SLC49A3, ENSOCUP00000036845, ENSOCUP00000043363, SVOPL -> Mixed, incl. Major facilitator superfamily, and MFS/sugar transport protein
MFSD2A, SV2B, MFSD6, SV2A, LAMB2, MFSD14B, MFSD13A, SCD5, MFSD14A, ZNF205, MFSD5, SPNS2, SPNS3, SLC35A3, MFSD11, SVOP, ITIH4, SV2C, SPNS1, U3KMW6_RABIT, MFSD9, MFSD2B, NAT9, ENSOCUP00000043363, SVOPL -> Mixed, incl. Major facilitator superfamily, and MFS/sugar transport protein
SV2B, MFSD6, SV2A, LAMB2, MFSD14B, MFSD13A, MFSD14A, MFSD5, SPNS2, SPNS3, SLC35A3, MFSD11, SVOP, SV2C, SPNS1, MFSD9, MFSD2B -> Mixed, incl. Protein spinster-like, and Synaptic vesicle protein SV2
SV2B, MFSD6, MFSD14B, MFSD13A, MFSD5, SPNS2, SPNS3, MFSD11, SVOP, SPNS1, MFSD9, MFSD2B -> Mixed, incl. Protein spinster-like, and MFS_1 like family
MFSD6, MFSD14B, MFSD13A, MFSD5, SPNS3, MFSD11 -> Mixed, incl. MFS_1 like family, and Transmembrane protein 180
MFSD2A, SCD5, ITIH4, U3KMW6_RABIT, ENSOCUP00000043363 -> F-MuLV receptor-binding, and Lactose permease-like
GALNT8, BVES, TMEM178B, KRT222, KRT85, BNC1 -> Mixed, incl. Protein disconnected-like, and Transmembrane protein 178A/B
